DUMP biosynthesis in Kaistella chaponensis

Class: Pyrimidine metabolism. Proteins placed by automatic annotation (unreviewed entries).

Sub-pathway: dUMP from dCTP (dUTP route)
Step 2 of 2: dUTP diphosphatase (EC 3.6.1.23). Genes: dut (SAMN05421789_104211, A0A1N7L4G6)
  dUTP + H2O = dUMP + diphosphate + H(+) [RHEA:10248]
